EMBL GEMs Desulfococcus oleovorans Hxd3: Amino acids and related molecules
Organism: Desulfococcus oleovorans Hxd3
13 reactions and 7 genes.
The model file names no subsystems; reactions are grouped by the subsystem or pathway that their identifiers have in BiGG, VMH, KEGG or MetaCyc, so a group may be only a fragment of its pathway.

- N2-Acetyl-L-ornithine + H2O -> Acetate + L Ornithine in the cytosol. Acetylornithine deacetylase (EC 3.5.1.14, 3.5.1.16), no gene assigned.
- H2O + N6 Acetyl LL 2 6 diaminopimelate <-> LL-2,6-Diaminoheptanedioate + Acetate in the cytosol. N6 acetyl LL 2 6 diaminoheptanedioate amidohydrolase, no gene assigned.
- Carbamoyl phosphate + L Ornithine <-> L-Citrulline + H+ + Phosphate in the cytosol. Ornithine carbamoyltransferase (EC 2.1.3.3), encoded by WP_012175908.1.
- Acetyl-CoA + H2O + 2,3,4,5-Tetrahydrodipicolinate -> CoA + N Acetyl L 2 amino 6 oxopimelate in the cytosol. Tetrahydrodipicolinate acetyltransferase (EC 2.3.1.-, 2.3.1.89), encoded by WP_012174711.1.
- L-Glutamate + N Acetyl L 2 amino 6 oxopimelate -> 2-Oxoglutarate + N6 Acetyl LL 2 6 diaminopimelate in the cytosol. Acetyl L L diaminopimelate aminotransferase, no gene assigned.
- (R)-2,3-Dihydroxy-3-methylpentanoate -> H2O + R 2 Oxo 3 methylpentanoate in the cytosol. Dihydroxy acid dehydratase  2 3 dihydroxy 3 methylpentanoate, encoded by WP_012175452.1.
- H2O + L-Isoleucine + NAD+ <-> H+ + NADH + Ammonium + R 2 Oxo 3 methylpentanoate in the cytosol. Isoleucine dehydrogenase (EC 1.4.1.20, 1.4.1.9), no gene assigned.
- L-Glutamine + 5-[(5-phospho-1-deoxyribulos-1-ylamino)methylideneamino]-1-(5-phosphoribosyl)imidazole-4-carboxamide -> 5-Amino-1-(5-Phospho-D-ribosyl)imidazole-4-carboxamide + D-erythro-1-(Imidazol-4-yl)glycerol 3-phosphate + L-Glutamate + 2 H+ in the cytosol. Imidazole glycerol 3 phosphate synthase (EC 2.4.2.-, 4.1.3.-, 4.3.2.), encoded by WP_012174211.1.
- L-Glutamate + 3-(Imidazol-4-yl)-2-oxopropyl phosphate -> 2-Oxoglutarate + H+ + L-Histidinol phosphate in the cytosol. Histidinol phosphate transaminase (EC 2.6.1.9), encoded by WP_012174210.1 or WP_012175399.1.
- CoA + NAD+ + S Methylmalonate semialdehyde -> CO2 + NADH + Propanoyl-CoA in the cytosol. Methylmalonate semialdehyde dehydrogenase  acylating, no gene assigned.
- L-Aspartate + 2-keto-4-methylthiobutyrate -> L-Methionine + Oxaloacetate in the cytosol. 2 keto 4 methylthiobutyrate transamination, no gene assigned.
- Hydrogen peroxide + L-Methionine -> H2O + L Methionine S oxide in the cytosol. L methionine S oxide reductase  H2O2, encoded by WP_012174961.1.
- Reduced thioredoxin + L Methionine S oxide -> H2O + L-Methionine + Oxidized thioredoxin in the cytosol. L methionine S oxide reductase  trdrd (EC 1.8.4.13, 1.8.4.14), encoded by WP_012174961.1.